Organism: Limosilactobacillus coleohominis 101-4-CHN. Proteins placed by automatic annotation (unreviewed entries).

Sub-pathway: 2-amino-4-hydroxy-6-hydroxymethyl-7,8-dihydropteridine diphosphate from 7,8-dihydroneopterin triphosphate
Step 3 of 4: dihydroneopterin aldolase (EC 4.1.2.25). Genes: folB (HMPREF0501_01243, C7XWV8)
  7,8-dihydroneopterin = 6-hydroxymethyl-7,8-dihydropterin + glycolaldehyde [RHEA:10540]
Step 4 of 4: 2-amino-4-hydroxy-6-hydroxymethyldihydropteridine diphosphokinase (EC 2.7.6.3). Genes: folK (HMPREF0501_01244, C7XWV9)
  6-hydroxymethyl-7,8-dihydropterin + ATP = (7,8-dihydropterin-6-yl)methyl diphosphate + AMP + H(+) [RHEA:11412]

Sub-pathway: 7,8-dihydrofolate from 2-amino-4-hydroxy-6-hydroxymethyl-7,8-dihydropteridine diphosphate and 4-aminobenzoate
Step 1 of 2: dihydropteroate synthase (EC 2.5.1.15). Genes: folP (HMPREF0501_01248, C7XWW3)
  (7,8-dihydropterin-6-yl)methyl diphosphate + 4-aminobenzoate = 7,8-dihydropteroate + diphosphate [RHEA:19949]

Not placed at a step:
Other members. Genes: folA (HMPREF0501_00208, C7XU42)

Pathway: tetrahydrofolate biosynthesis (cofactor biosynthesis) in Limosilactobacillus coleohominis 101-4-CHN.
